Aminoacyl-tRNA biosynthesis - Mycolicibacterium vanbaalenii
KEGG pathway mva00970
Organism: Mycolicibacterium vanbaalenii (Prokaryotes > Bacteria > Actinomycetota > Mycolicibacterium)
Derived from the reference map by orthology, which does not show that the pathway is active here.
Class: Genetic Information Processing > Translation

Reactions:
L-Tyrosine => L-Tyrosyl-tRNA(Tyr). ATP + L-Tyrosine + tRNA(Tyr) <=> AMP + Diphosphate + L-Tyrosyl-tRNA(Tyr) (R02918, EC 6.1.1.1). Catalysed by tyrosyl-tRNA synthetase: Mvan_3294.
L-Alanine => L-Alanyl-tRNA. ATP + L-Alanine + tRNA(Ala) <=> AMP + Diphosphate + L-Alanyl-tRNA (R03038, EC 6.1.1.7). Catalysed by alanyl-tRNA synthetase: Mvan_2640.
L-Arginine => L-Arginyl-tRNA(Arg). ATP + L-Arginine + tRNA(Arg) <=> AMP + Diphosphate + L-Arginyl-tRNA(Arg) (R03646, EC 6.1.1.19). Catalysed by arginyl-tRNA synthetase: Mvan_4350.
L-Asparaginyl-tRNA(Asn) => L-Aspartyl-tRNA(Asn). L-Asparaginyl-tRNA(Asn) + L-Glutamate + Orthophosphate + ADP <=> L-Aspartyl-tRNA(Asn) + L-Glutamine + ATP + H2O (R04212, EC 6.3.5.6). Catalysed by aspartyl-tRNA(Asn)/glutamyl-tRNA(Gln) amidotransferase subunit A: Mvan_2115; aspartyl-tRNA(Asn)/glutamyl-tRNA(Gln) amidotransferase subunit B: Mvan_2117; aspartyl-tRNA(Asn)/glutamyl-tRNA(Gln) amidotransferase subunit C: Mvan_2114.
L-Cysteine => L-Cysteinyl-tRNA(Cys). ATP + L-Cysteine + tRNA(Cys) <=> AMP + Diphosphate + L-Cysteinyl-tRNA(Cys) (R03650, EC 6.1.1.16). Catalysed by cysteinyl-tRNA synthetase: Mvan_5338.
Glutaminyl-tRNA => L-Glutamyl-tRNA(Gln). Glutaminyl-tRNA + L-Glutamate + Orthophosphate + ADP <=> L-Glutamyl-tRNA(Gln) + L-Glutamine + ATP + H2O (R03905, EC 6.3.5.7). Catalysed by aspartyl-tRNA(Asn)/glutamyl-tRNA(Gln) amidotransferase subunit A: Mvan_2115; aspartyl-tRNA(Asn)/glutamyl-tRNA(Gln) amidotransferase subunit B: Mvan_2117; aspartyl-tRNA(Asn)/glutamyl-tRNA(Gln) amidotransferase subunit C: Mvan_2114.
Glycine => Glycyl-tRNA(Gly). ATP + Glycine + tRNA(Gly) <=> AMP + Diphosphate + Glycyl-tRNA(Gly) (R03654, EC 6.1.1.14). Catalysed by glycyl-tRNA synthetase: Mvan_3818.
L-Histidine => L-Histidyl-tRNA(His). ATP + L-Histidine + tRNA(His) <=> AMP + Diphosphate + L-Histidyl-tRNA(His) (R03655, EC 6.1.1.21). Catalysed by histidyl-tRNA synthetase: Mvan_2590.
L-Isoleucine => L-Isoleucyl-tRNA(Ile). ATP + L-Isoleucine + tRNA(Ile) <=> AMP + Diphosphate + L-Isoleucyl-tRNA(Ile) (R03656, EC 6.1.1.5). Catalysed by isoleucyl-tRNA synthetase: Mvan_2769.
L-Leucine => L-Leucyl-tRNA. ATP + L-Leucine + tRNA(Leu) <=> AMP + Diphosphate + L-Leucyl-tRNA (R03657, EC 6.1.1.4). Catalysed by leucyl-tRNA synthetase: Mvan_6054.
L-Lysine => L-Lysyl-tRNA. ATP + L-Lysine + tRNA(Lys) <=> AMP + Diphosphate + L-Lysyl-tRNA (R03658, EC 6.1.1.6). Catalysed by lysyl-tRNA synthetase, class II: Mvan_3330, Mvan_5360.
L-Methionine => L-Methionyl-tRNA. ATP + L-Methionine + tRNA(Met) <=> AMP + Diphosphate + L-Methionyl-tRNA (R03659, EC 6.1.1.10). Catalysed by methionyl-tRNA synthetase: Mvan_4803.
L-Methionyl-tRNA + 10-Formyltetrahydrofolate <=> Tetrahydrofolate + N-Formylmethionyl-tRNA (R03940, EC 2.1.2.9). Catalysed by methionyl-tRNA formyltransferase: Mvan_2687.
L-Phenylalanine => L-Phenylalanyl-tRNA(Phe). ATP + L-Phenylalanine + tRNA(Phe) <=> AMP + Diphosphate + L-Phenylalanyl-tRNA(Phe) (R03660, EC 6.1.1.20). Catalysed by phenylalanyl-tRNA synthetase alpha chain: Mvan_3317; phenylalanyl-tRNA synthetase beta chain: Mvan_3316.
L-Proline => L-Prolyl-tRNA(Pro). ATP + L-Proline + tRNA(Pro) <=> AMP + Diphosphate + L-Prolyl-tRNA(Pro) (R03661, EC 6.1.1.15). Catalysed by prolyl-tRNA synthetase: Mvan_2308.
L-Serine => L-Seryl-tRNA(Ser). ATP + L-Serine + tRNA(Ser) <=> AMP + Diphosphate + L-Seryl-tRNA(Ser) (R03662, EC 6.1.1.11). Catalysed by seryl-tRNA synthetase: Mvan_5659.
L-Threonine => L-Threonyl-tRNA(Thr). ATP + L-Threonine + tRNA(Thr) <=> AMP + Diphosphate + L-Threonyl-tRNA(Thr) (R03663, EC 6.1.1.3). Catalysed by threonyl-tRNA synthetase: Mvan_2558.
L-Tryptophan => L-Tryptophanyl-tRNA(Trp). ATP + L-Tryptophan + tRNA(Trp) <=> AMP + Diphosphate + L-Tryptophanyl-tRNA(Trp) (R03664, EC 6.1.1.2). Catalysed by tryptophanyl-tRNA synthetase: Mvan_1560.
L-Valine => L-Valyl-tRNA(Val). ATP + L-Valine + tRNA(Val) <=> AMP + Diphosphate + L-Valyl-tRNA(Val) (R03665, EC 6.1.1.9). Catalysed by valyl-tRNA synthetase: Mvan_3951.
L-Aspartate => L-Aspartyl-tRNA(Asp). tRNA(Asp) + L-Aspartate + ATP <=> L-Aspartyl-tRNA(Asp) + Diphosphate + AMP (R05577, EC 6.1.1.12). Catalysed by aspartyl-tRNA synthetase: Mvan_2615.
L-Glutamate => L-Glutamyl-tRNA(Glu). tRNA(Glu) + L-Glutamate + ATP <=> L-Glutamyl-tRNA(Glu) + Diphosphate + AMP (R05578, EC 6.1.1.17). Catalysed by glutamyl-tRNA synthetase: Mvan_2133, Mvan_5575.
L-Serine => L-Seryl-tRNA(Sec). ATP + L-Serine + tRNA(Sec) <=> AMP + Diphosphate + L-Seryl-tRNA(Sec) (R08218, EC 6.1.1.11). Catalysed by seryl-tRNA synthetase: Mvan_5659.

Other genes on the map:
Mvan_R0033: tRNA-Asn [K14220]
Mvan_R0046: tRNA-Gln [K14223]
Mvan_R0052: tRNA-Glu [K14224]
Mvan_R0050: tRNA-Phe [K14231]
